Pyridoxal 5'-phosphate salvage in Brevundimonas alba

Class: Cofactor metabolism. Proteins placed by automatic annotation (unreviewed entries).

Sub-pathway: pyridoxal 5'-phosphate from pyridoxine 5'-phosphate
Step 1 of 1: pyridoxal 5'-phosphate synthase (EC 1.4.3.5). Genes: pdxH (GGQ87_002878, A0A7X5YMQ3)
  pyridoxine 5'-phosphate + O2 = pyridoxal 5'-phosphate + H2O2 [RHEA:15149]
  pyridoxamine 5'-phosphate + O2 + H2O = pyridoxal 5'-phosphate + H2O2 + NH4(+) [RHEA:15817]
